Pathway: Nucleocytoplasmic transport - Oenanthe melanoleuca (Eastern black-eared wheatear)
KEGG pathway oma03013
Organism: Oenanthe melanoleuca (Eastern black-eared wheatear) (Eukaryotes > Animals > Birds > Passeriformes)
Derived from the reference map by orthology, which does not show that the pathway is active here.
Class: Genetic Information Processing > Translation

## Genes
- EEF1A1 (130251153): elongation factor 1-alpha 1 [K03231]
- EEF1A2 (130261166): elongation factor 1-alpha 2 [K03231]
- SENP2 (130256678): sentrin-specific protease 2 isoform X1 [K03345; EC 3.4.22.68]
- NMD3 (130256965): 60S ribosomal export protein NMD3 [K07562]
- RAN (130259634): GTP-binding nuclear protein Ran [K07936]
- TPR (130256098): nucleoprotein TPR [K09291]
- UBE2I (130259455): ubiquitin-conjugating enzyme E2 I [K10577]
- SUMO1 (130255702): small ubiquitin-related modifier 1 [K12160]
- 130256602: small ubiquitin-related modifier 3-like [K12160]
- SUMO2 (130260524): small ubiquitin-related modifier 2 [K12160]
- RGPD4 (130248886): E3 SUMO-protein ligase RanBP2 [K12172; EC 2.3.2.-]
- 130262933: spliceosome RNA helicase DDX39B [K12812; EC 5.6.2.7]
- RBM8A (130263455): RNA-binding protein 8A [K12876]
- MAGOH (130255948): protein mago nashi homolog [K12877]
- THOC1 (130250329): THO complex subunit 1 [K12878]
- THOC2 (130252970): THO complex subunit 2 [K12879]
- THOC3 (130258674): THO complex subunit 3 [K12880]
- ALYREF (130260648): THO complex subunit 4 [K12881]
- NCBP1 (130264809): nuclear cap-binding protein subunit 1 [K12882]
- NCBP2 (130253267): nuclear cap-binding protein subunit 2 [K12883]
- EIF4A3 (130251131): eukaryotic initiation factor 4A-III [K13025; EC 5.6.2.7]
- PNN (130253760): pinin [K13114]
- SNUPN (130257143): snurportin-1 [K13151]
- SRRM1 (130262202): serine/arginine repetitive matrix protein 1 isoform X1 [K13171]
- THOC5 (130259921): THO complex subunit 5 [K13174]
- THOC7 (130258093): THO complex subunit 7 [K13176]
- SEC13 (130258081): protein SEC13 homolog isoform X1 [K14004]
- NXT2 (130253223): NTF2-related export protein 2 isoform X1 [K14285]
- XPOT (130263696): exportin-T [K14288]
- XPO5 (130251091): exportin-5 [K14289]
- XPO1 (130251506): exportin-1 [K14290]
- PHAX (130265139): phosphorylated adapter RNA export protein [K14291]
- KPNB1 (130264205): importin subunit beta-1 [K14293]
- PYM1 (130265735): partner of Y14 and mago [K14294]
- NUP50 (130248624): nuclear pore complex protein Nup50 [K14295]
- NUP153 (130250158): nuclear pore complex protein Nup153 [K14296]
- NUP98 (130250512): nuclear pore complex protein Nup98-Nup96 [K14297]
- RAE1 (130261359): mRNA export factor [K14298]
- SEH1L (130249140): nucleoporin SEH1 isoform X1 [K14299]
- NUP133 (130251349): nuclear pore complex protein Nup133 [K14300]
- NUP107 (130267087): nuclear pore complex protein Nup107 [K14301]
- NUP37 (130263415): nuclear pore complex protein Nup37 [K14302]
- NUP160 (130254523): nuclear pore complex protein Nup160 [K14303]
- NUP85 (130260658): nuclear pore complex protein Nup85 [K14304]
- NUP43 (130250830): nuclear pore complex protein Nup43 [K14305]
- NUP58 (130252530): nucleoporin p58/p45 [K14307]
- NUP54 (130252154): nuclear pore complex protein Nup54 [K14308]
- NUP93 (130257855): nuclear pore complex protein Nup93 [K14309]
- NUP205 (130261652): nuclear pore complex protein Nup205 [K14310]
- NUP188 (130259958): nuclear pore complex protein Nup188 [K14311]
- NUP155 (130265213): nuclear pore complex protein Nup155 [K14312]
- NUP35 (130255638): nuclear pore complex protein Nup53 [K14313]
- NUP210 (130258380): nuclear pore complex protein Nup210 [K14314]
- NDC1 (130255920): nucleoporin NDC1 [K14315]
- 130260835: nuclear pore complex protein Nup121 [K14316]
- NUP214 (130260209): nuclear pore complex protein Nup214 [K14317]
- NUP88 (130261093): nuclear pore complex protein Nup88 [K14318]
- RANGAP1 (130264026): Ran GTPase-activating protein 1 [K14319]
- AAAS (130265887): aladin [K14320]
- NUP42 (130248744): nucleoporin-like protein 2 [K14321]
- 130248835: nucleoporin-like protein 2 [K14321]
- CASC3 (130263870): protein CASC3 isoform X1 [K14323]
- SAP18 (130258183): histone deacetylase complex subunit SAP18 [K14324]
- RNPS1 (130259218): RNA-binding protein with serine-rich domain 1 [K14325]
- UPF1 (130264603): regulator of nonsense transcripts 1 isoform X1 [K14326; EC 5.6.2.5, 5.6.2.3]
- UPF3B (130253143): regulator of nonsense transcripts 3B [K14328]
- UPF3A (130266569): regulator of nonsense transcripts 3A isoform X1 [K14328]
- KPNA5 (130251064): importin subunit alpha-6/7 [K15042]
- KPNA6 (130262166): importin subunit alpha-6/7 [K15042]
- KPNA7 (130259160): importin subunit alpha-1/8 [K15043]
- KPNA2 (130260382): importin subunit alpha-1/8 [K15043]
- TNPO3 (130248370): transportin-3 [K15436]
- CSE1L (130261350): exportin-2 (importin alpha re-exporter) [K18423]
- XPO7 (130261940): exportin-7 [K18460]
- 130261622: ATP-dependent RNA helicase DDX19B [K18655; EC 5.6.2.7]
- GLE1 (130260150): mRNA export factor GLE1 [K18723]
- TNPO1 (130265408): transportin-1 [K18752]
- IPO8 (130264785): importin-8 [K18755]
- IPO5 (130256339): importin-5 [K20222]
- IPO7 (130253609): importin-7 [K20223]
- IPO9 (130263707): importin-9 [K20224]
- TMEM33 (130252308): transmembrane protein 33 [K20724]
- KPNA3 (130249552): importin subunit alpha-4/3 [K23583]
- KPNA4 (130256543): importin subunit alpha-4/3 [K23583]
- KPNA1 (130258880): importin subunit alpha-5 [K23940]
- IPO11 (130265011): importin-11 [K25201]
- XPO4 (130248697): exportin-4 [K25203]
- XPO6 (130259241): exportin-6 [K25204]
